L-isoleucine biosynthesis in Acetobacter persici

Class: Amino-acid biosynthesis. Proteins placed by automatic annotation (unreviewed entries).

Sub-pathway: L-isoleucine from 2-oxobutanoate
Step 1 of 4: acetolactate synthase (EC 2.2.1.6). Genes: ilvH (DmAi_09510, A0A1U9LGK9), DmAi_09520 (A0A6V8I5P1)
  2 pyruvate + H(+) = (2S)-2-acetolactate + CO2 [RHEA:25249]
Step 2 of 4: ketol-acid reductoisomerase (NADP(+)) (EC 1.1.1.86); ketol-acid reductoisomerase [NAD(P)(+)] (EC 1.1.1.383). Genes: ilvC (DmAi_09500, A0A6V8I5X9)
  (2R)-2,3-dihydroxy-3-methylbutanoate + NADP(+) = (2S)-2-acetolactate + NADPH + H(+) [RHEA:22068]
  (2R,3R)-2,3-dihydroxy-3-methylpentanoate + NADP(+) = (S)-2-ethyl-2-hydroxy-3-oxobutanoate + NADPH + H(+) [RHEA:13493]
Step 3 of 4: dihydroxy-acid dehydratase (EC 4.2.1.9). Genes: ilvD (DmAi_18020, A0A6V8I841)
  (2R,3R)-2,3-dihydroxy-3-methylpentanoate = (S)-3-methyl-2-oxopentanoate + H2O [RHEA:27694]
  (2R)-2,3-dihydroxy-3-methylbutanoate = 3-methyl-2-oxobutanoate + H2O [RHEA:24809]
Step 4 of 4: branched-chain-amino-acid transaminase (EC 2.6.1.42). Genes: ilvE1 (DmAi_10770, A0A6V8I5U1)
  L-isoleucine + 2-oxoglutarate = (S)-3-methyl-2-oxopentanoate + L-glutamate [RHEA:24801]
  L-leucine + 2-oxoglutarate = 4-methyl-2-oxopentanoate + L-glutamate [RHEA:18321]
  L-valine + 2-oxoglutarate = 3-methyl-2-oxobutanoate + L-glutamate [RHEA:24813]
